Siroheme biosynthesis in Paracoccus liaowanqingii

Class: Porphyrin-containing compound metabolism. Proteins placed by automatic annotation (unreviewed entries).

Other members. Genes: cobA (E4L95_14415, A0A4Z1C1I9)
